# Other glycan degradation - Xenopus tropicalis (tropical clawed frog)
KEGG pathway xtr00511
Organism: Xenopus tropicalis (tropical clawed frog) (Eukaryotes > Animals > Amphibians > Anura)
Genes are placed on KEGG's reference pathway by orthology. The organism may not use every step.
Class: Metabolism > Glycan biosynthesis and metabolism

## Genes
- neu1 (100485853): sialidase-1 isoform X1 [K01186; EC 3.2.1.18]
- man2c1 (100036651): alpha-mannosidase 2C1 [K01191; EC 3.2.1.24]
- manba (100485931): beta-mannosidase [K01192; EC 3.2.1.25]
- gba1 (116406674): lysosomal acid glucosylceramidase [K01201; EC 3.2.1.45]
- fuca2 (496744): plasma alpha-L-fucosidase precursor [K01206; EC 3.2.1.51]
- fuca1 (548577): tissue alpha-L-fucosidase precursor [K01206; EC 3.2.1.51]
- engase (100496567): cytosolic endo-beta-N-acetylglucosaminidase isoform X1 [K01227; EC 3.2.1.96]
- aga (100485379): N(4)-(beta-N-acetylglucosaminyl)-L-asparaginase isoform X1 [K01444; EC 3.5.1.26]
- glb1 (548712): beta-galactosidase precursor [K12309; EC 3.2.1.23]
- man2b1 (779924): lysosomal alpha-mannosidase precursor [K12311; EC 3.2.1.24]
- man2b2 (100127706): epididymis-specific alpha-mannosidase precursor [K12312; EC 3.2.1.24]
- neu4 (100486976): sialidase-4 [K12357; EC 3.2.1.18]
- neu3.2 (100496083): sialidase-4 [K12357; EC 3.2.1.18]
- neu3 (100496715): sialidase-3 [K12357; EC 3.2.1.18]
- neu3.3 (100496869): sialidase-4-like [K12357; EC 3.2.1.18]
- hexb (100145770): beta-hexosaminidase subunit beta isoform 2 precursor [K12373; EC 3.2.1.52]
- hexdl (100494095): hexosaminidase D isoform X1 [K14459; EC 3.2.1.52]
- hexd (548664): hexosaminidase D [K14459; EC 3.2.1.52]
- gba2 (100145361): LOW QUALITY PROTEIN: non-lysosomal glucosylceramidase [K17108; EC 3.2.1.45]
